Organism: Fusarium langsethiae. Proteins placed by automatic annotation (unreviewed entries).

Other members. Genes: FLAG1_00771 (A0A0M9F5A1)

Pathway: methylglyoxal degradation (secondary metabolite metabolism) in Fusarium langsethiae.
